One subsystem of 159836.3 (emmamglass/ProbioticsAndWomensHealth), a genome-scale metabolic model of Megasphaera hominis: 9 reactions and 9 genes.
The model file names no subsystems; reactions are grouped by the subsystem or pathway that their identifiers have in BiGG, VMH, KEGG or MetaCyc, so a group may be only a fragment of its pathway.
The model names genes by KEGG entries, such as mhw:ACT01_11155. These are probably homologs, not this organism's own genes.

1. Fructose-Bisphosphate Aldolase, Putative, EC 4.1.2.13
   Glycerone-phosphate + Glyceraldehyde3-phosphate ⇌ D-fructose-1,6-bisphosphate  (cytosol)
   Genes: mhw:ACT01_11155

2. Phosphofructokinase, EC 2.7.1.11
   ATP + D-fructose-6-phosphate ⇌ ADP + H+ + D-fructose-1,6-bisphosphate  (cytosol)
   Genes: mhw:ACT01_10300

3. Fructose-1,6-Bisphosphatase, Putative / D-Fructose-1,6-Bisphosphate 1-Phosphohydrolase, Putative / Fbpase, Putative, EC 3.1.3.11
   H2O + D-fructose-1,6-bisphosphate ⇌ Phosphate + D-fructose-6-phosphate  (cytosol)
   Genes: mhw:ACT01_12040

4. rxn07849, EC 1.2.99.5
   Formylmethanofuran + H2O ⇌ Methanofuran + Formate  (cytosol)
   Genes: pprf:DPRO_2305

5. Formate dehydrogenase (NADP+), EC 1.17.1.10, 1.2.1.43
   NADP + Formate → NADPH + CO2  (cytosol)
   Genes: dax:FDQ92_14660

6. dimethylamine:5-hydroxybenzimidazolylcobamide Co-methyltransferase, EC 2.1.1.249
   (CH3)2NH + CoM ⇌ Methanamine + Methyl CoM  (cytosol)
   Genes: mzi:HWN40_00960

7. (2S)-Lactyl-2-Diphospho-5'-Guanosine:7,8-Didemethyl-8-Hydroxy-5-Deazariboflavin Lactylphosphotransferase, EC 2.7.8.28
   7,8-didemethyl-8-hydroxy-5-deazariboflavin + lactyl-(2)-diphospho-(5')-guanosine → 10-[(2S,3S,4R)-5-{[(1S)-1-carboxylatoethyl phosphonato]oxy}-2,3,4-trihydroxypentyl]-8-hydroxy- 2,4-dioxo-2H,3H,4H,10H-pyrimido[4,5-b]quinolin-3-ide + H+ + GMP  (cytosol)
   Genes: ccai:NAS2_0477

8. L-glutamate:coenzyme F420-0 ligase (GDP-forming), EC 6.3.2.31
   10-[(2S,3S,4R)-5-{[(1S)-1-carboxylatoethyl phosphonato]oxy}-2,3,4-trihydroxypentyl]-8-hydroxy- 2,4-dioxo-2H,3H,4H,10H-pyrimido[4,5-b]quinolin-3-ide + L-Glutamate + GTP → Coenzyme F420-1 + Phosphate + GDP + H+  (cytosol)
   Genes: kbs:EPA93_18905 or rrd:RradSPS_0882

9. L-glutamate:coenzyme F420-1 ligase (GDP-forming), EC 6.3.2.34
   Coenzyme F420-1 + L-Glutamate + GTP → Coenzyme F420 + Phosphate + GDP + H+  (cytosol)
   Genes: kbs:EPA93_18905 or rrd:RradSPS_0882

Subsystem: Methane metabolism